A KEGG organism pathway
Organism: Draconibacterium halophilum (Prokaryotes > Bacteria > Bacteroidota > Draconibacterium)
The steps and any description are KEGG's general ones. This genome's genes are matched to them by orthology.
Only part of this genome's gene assignments is listed here.

## Reactions
* Sulfatide => Galactosylceramide. Sulfatide + H2O <=> Galactosylceramide + Sulfate (R04856, EC 3.1.6.8). Catalysed by arylsulfatase A: G0Q07_17700.
* Lactosylceramide sulfate => Lactosylceramide. Lactosylceramide sulfate + H2O <=> Lactosylceramide + Sulfate (R12961, EC 3.1.6.8). Catalysed by arylsulfatase A: G0Q07_17700.
* Gangliotriaosylceramide-II3 sulfate => Lactosylceramide sulfate. Gangliotriaosylceramide-II3 sulfate + H2O <=> Lactosylceramide sulfate + N-Acetyl-D-galactosamine (R12963, EC 3.2.1.52). Catalysed by hexosaminidase: G0Q07_18510.
* Globoside => alpha-D-Galactosyl-(1->4)-beta-D-galactosyl-(1->4)-beta-D-glucosyl-(1<->1)-ceramide. alpha-D-Galactosyl-(1->4)-beta-D-galactosyl-(1->4)-beta-D-glucosyl-(1<->1)-ceramide + N-Acetyl-D-galactosamine <=> Globoside + H2O (R04184, EC 3.2.1.52). Catalysed by hexosaminidase: G0Q07_18510.
* N-Acetyl-D-galactosaminyl-(N-acetylneuraminyl)-D-galactosyl-D-glucosylceramide => GM3. N-Acetyl-D-galactosaminyl-(N-acetylneuraminyl)-D-galactosyl-D-glucosylceramide + H2O <=> GM3 + N-Acetyl-D-galactosamine (R04586, EC 3.2.1.52). Catalysed by hexosaminidase: G0Q07_18510.
* GA2 => Lactosylceramide. GA2 + H2O <=> Lactosylceramide + N-Acetyl-D-galactosamine (R03492, EC 3.2.1.52). Catalysed by hexosaminidase: G0Q07_18510.

This pathway is Sphingolipid metabolism - Draconibacterium halophilum.
KEGG pathway drc00600
Class: Metabolism > Lipid metabolism
